Organism: Aquilegia oxysepala
Source: MapMan bin assignment (PLAZA 5.0)

Genes assigned to this bin (2):
- Aqoxy3G01066
- Aqoxy6G00316

MapMan bin: Coenzyme metabolism > molybdenum cofactor biosynthesis > precursor Z biosynthesis > accessory protein (CNX3)
Identifier: 7.1.1.2
Parent bin: Coenzyme metabolism > molybdenum cofactor biosynthesis > precursor Z biosynthesis
